Organism: Mycobacterium vicinigordonae. Proteins placed by automatic annotation (unreviewed entries).

Member. Genes: hypF (H0P51_18025, A0A7D6HVZ6)
  C-terminal L-cysteinyl-[HypE protein] + carbamoyl phosphate + ATP + H2O = C-terminal S-carboxamide-L-cysteinyl-[HypE protein] + AMP + phosphate + diphosphate + H(+) [RHEA:55636]

Pathway: [NiFe] hydrogenase maturation (protein modification) in Mycobacterium vicinigordonae.
